# Valine, leucine and isoleucine biosynthesis - Abyssicoccus albus
KEGG pathway sbac00290
Organism: Abyssicoccus albus (Prokaryotes > Bacteria > Bacilli > Abyssicoccus)
Derived from the reference map by orthology, which does not show that the pathway is active here.
Class: Metabolism > Amino acid metabolism

Reactions
* Pyruvate => (S)-2-Acetolactate. (S)-2-Acetolactate + CO2 <=> 2 Pyruvate (R00226, EC 2.2.1.6). Catalysed by acetolactate synthase I/II/III large subunit: BVH56_08905.
* 3-Methyl-2-oxobutanoic acid => L-Valine. L-Valine + 2-Oxoglutarate <=> 3-Methyl-2-oxobutanoic acid + L-Glutamate (R01214, EC 2.6.1.42). Catalysed by branched-chain amino acid aminotransferase: BVH56_07850.
* 2-Oxobutanoate => (S)-2-Aceto-2-hydroxybutanoate. Pyruvate + 2-Oxobutanoate <=> (S)-2-Aceto-2-hydroxybutanoate + CO2 (R08648, EC 2.2.1.6). Catalysed by acetolactate synthase I/II/III large subunit: BVH56_08905.
* (S)-3-Methyl-2-oxopentanoic acid => L-Isoleucine. L-Isoleucine + 2-Oxoglutarate <=> (S)-3-Methyl-2-oxopentanoic acid + L-Glutamate (R02199, EC 2.6.1.42). Catalysed by branched-chain amino acid aminotransferase: BVH56_07850.
* 3-Methyl-2-oxobutanoic acid => L-Valine. L-Valine + H2O + NAD+ <=> 3-Methyl-2-oxobutanoic acid + Ammonia + NADH + H+ (R01434, EC 1.4.1.9). Catalysed by leucine dehydrogenase: BVH56_03880.
* (S)-3-Methyl-2-oxopentanoic acid => L-Isoleucine. L-Isoleucine + NAD+ + H2O <=> (S)-3-Methyl-2-oxopentanoic acid + Ammonia + NADH + H+ (R02196, EC 1.4.1.9). Catalysed by leucine dehydrogenase: BVH56_03880.
* L-Leucine <=> 4-Methyl-2-oxopentanoate. L-Leucine + H2O + NAD+ <=> 4-Methyl-2-oxopentanoate + Ammonia + NADH + H+ (R01088, EC 1.4.1.9). Catalysed by leucine dehydrogenase: BVH56_03880.
* L-Leucine <=> 4-Methyl-2-oxopentanoate. L-Leucine + 2-Oxoglutarate <=> 4-Methyl-2-oxopentanoate + L-Glutamate (R01090, EC 2.6.1.42). Catalysed by branched-chain amino acid aminotransferase: BVH56_07850.
